L-arginine biosynthesis in Xenorhabdus japonica

Class: Amino-acid biosynthesis. Proteins placed by automatic annotation (unreviewed entries).

Sub-pathway: L-ornithine from N(2)-acetyl-L-ornithine (linear)
Step 1 of 1: acetylornithine deacetylase (EC 3.5.1.16). Genes: argE (SAMN05421579_11940, A0A1I5BII7)
  N(2)-acetyl-L-ornithine + H2O = L-ornithine + acetate [RHEA:15941]

Sub-pathway: N(2)-acetyl-L-ornithine from L-glutamate
Step 1 of 4: amino-acid N-acetyltransferase (EC 2.3.1.1). Genes: argA (SAMN05421579_10475, A0A1I4Z5E1)
  L-glutamate + acetyl-CoA = N-acetyl-L-glutamate + CoA + H(+) [RHEA:24292]
Step 2 of 4: acetylglutamate kinase (EC 2.7.2.8). Genes: argB (SAMN05421579_11942, A0A1I5BIL5)
  N-acetyl-L-glutamate + ATP = N-acetyl-L-glutamyl 5-phosphate + ADP [RHEA:14629]
Step 3 of 4: N-acetyl-gamma-glutamyl-phosphate reductase (EC 1.2.1.38). Genes: argC (SAMN05421579_11941, A0A1I5BIB6)
  N-acetyl-L-glutamate 5-semialdehyde + phosphate + NADP(+) = N-acetyl-L-glutamyl 5-phosphate + NADPH + H(+) [RHEA:21588]
Step 4 of 4: acetylornithine transaminase (EC 2.6.1.11); succinyldiaminopimelate transaminase (EC 2.6.1.17). Genes: argD (SAMN05421579_10931, A0A1I5A2T6), argD (SAMN05421579_12041, A0A1I5BMR3)
  N(2)-acetyl-L-ornithine + 2-oxoglutarate = N-acetyl-L-glutamate 5-semialdehyde + L-glutamate [RHEA:18049]
  N-succinyl-(2S,6S)-2,6-diaminopimelate + 2-oxoglutarate = (S)-2-succinylamino-6-oxoheptanedioate + L-glutamate [RHEA:11960]

Sub-pathway: carbamoyl phosphate from bicarbonate
Step 1 of 1: carbamoyl-phosphate synthase (glutamine-hydrolyzing) (EC 6.3.5.5). Genes: carA (SAMN05421579_102125, A0A1I4YN56)
  hydrogencarbonate + L-glutamine + 2 ATP + H2O = carbamoyl phosphate + L-glutamate + 2 ADP + phosphate + 2 H(+) [RHEA:18633]
  L-glutamine + H2O = L-glutamate + NH4(+) [RHEA:15889]
Step 1 of 1: carbamoyl-phosphate synthase (glutamine-hydrolyzing) (EC 6.3.5.5); carbamoyl-phosphate synthase (ammonia) (EC 6.3.4.16). Genes: carB (SAMN05421579_102126, A0A1I4YNQ4)
  hydrogencarbonate + L-glutamine + 2 ATP + H2O = carbamoyl phosphate + L-glutamate + 2 ADP + phosphate + 2 H(+) [RHEA:18633]
  hydrogencarbonate + NH4(+) + 2 ATP = carbamoyl phosphate + 2 ADP + phosphate + 2 H(+) [RHEA:18029]

Sub-pathway: L-arginine from L-ornithine and carbamoyl phosphate
Step 2 of 3: argininosuccinate synthase (EC 6.3.4.5). Genes: argG (SAMN05421579_11943, A0A1I5BIK7)
  L-citrulline + L-aspartate + ATP = 2-(N(omega)-L-arginino)succinate + AMP + diphosphate + H(+) [RHEA:10932]
Step 3 of 3: argininosuccinate lyase (EC 4.3.2.1). Genes: argH (SAMN05421579_11944, A0A1I5BJ00)
  2-(N(omega)-L-arginino)succinate = fumarate + L-arginine [RHEA:24020]

Not placed at a step:
Other members. Genes: argR (SAMN05421579_101103, A0A1I4Y9T0)
